Lipoprotein biosynthesis (signal peptide cleavage) in Rothia terrae

Class: Protein modification. Proteins placed by automatic annotation (unreviewed entries).

Other members. Genes: lspA (IDM49_07490, A0A7H2BBQ1)
